N(7)-methylguanine-tRNA biosynthesis in Streptacidiphilus jiangxiensis

Class: tRNA modification. Proteins placed by automatic annotation (unreviewed entries).

Member: tRNA (guanine(46)-N(7))-methyltransferase (EC 2.1.1.33). Genes: trmB (SAMN05414137_103539, A0A1H7JZG1)
  guanosine(46) in tRNA + S-adenosyl-L-methionine = N(7)-methylguanosine(46) in tRNA + S-adenosyl-L-homocysteine [RHEA:42708]
